# Polycyclic aromatic hydrocarbon degradation - Mycolicibacterium gadium
KEGG pathway mgad00624
Organism: Mycolicibacterium gadium (Prokaryotes > Bacteria > Actinomycetota > Mycolicibacterium)
The steps and any description are KEGG's general ones. This genome's genes are matched to them by orthology.
Class: Metabolism > Xenobiotics biodegradation and metabolism

## Phthalate degradation, phthalate => protocatechuate (module M00623, partly present)
1. Phthalate => cis-4,5-Dihydroxycyclohexa-1(6),2-diene-1,2-dicarboxylate. Phthalate + Oxygen + NADH + H+ <=> cis-4,5-Dihydroxycyclohexa-1(6),2-diene-1,2-dicarboxylate + NAD+ (R03630, EC 1.14.12.7). Catalysed by phthalate 4,5-dioxygenase: MGAD_32490.
2. cis-4,5-Dihydroxycyclohexa-1(6),2-diene-1,2-dicarboxylate => 4,5-Dihydroxyphthalate. cis-4,5-Dihydroxycyclohexa-1(6),2-diene-1,2-dicarboxylate + NAD+ <=> 4,5-Dihydroxyphthalate + NADH + H+ (R05275, EC 1.3.1.64). Catalysed by phthalate 4,5-cis-dihydrodiol dehydrogenase: MGAD_31770.
3. 4,5-Dihydroxyphthalate => 3,4-Dihydroxybenzoate. 4,5-Dihydroxyphthalate <=> 3,4-Dihydroxybenzoate + CO2 (R01635, EC 4.1.1.55). Catalysed by 4,5-dihydroxyphthalate decarboxylase: MGAD_32420.

## Phthalate degradation, phthalate => protocatechuate (module M00636, partly present)
1. Phthalate => Phthalate 3,4-cis-dihydrodiol. Phthalate + Oxygen + NADH + H+ <=> Phthalate 3,4-cis-dihydrodiol + NAD+ (R09227, EC 1.14.12.-). Catalysed by phthalate 3,4-dioxygenase subunit alpha: hcaE_4 (MGAD_32330); phthalate 3,4-dioxygenase subunit beta: MGAD_32320, MGAD_51230; phthalate 3,4-dioxygenase ferredoxin reductase component: MGAD_32280.
2. Phthalate 3,4-cis-dihydrodiol => 3,4-Dihydroxyphthalate. Phthalate 3,4-cis-dihydrodiol + NAD+ <=> 3,4-Dihydroxyphthalate + NADH + H+ (R09228, EC 1.3.1.-). Catalysed by phthalate 3,4-cis-dihydrodiol dehydrogenase: hcaB_2 (MGAD_32300).
3. 3,4-Dihydroxyphthalate => 3,4-Dihydroxybenzoate. Reaction R01634. No gene is listed for this step.

## Further reactions
  3,4-Dihydroxybenzoate => 3-Carboxy-cis,cis-muconate. 3,4-Dihydroxybenzoate + Oxygen <=> 3-Carboxy-cis,cis-muconate (R01631, EC 1.13.11.3). Catalysed by protocatechuate 3,4-dioxygenase, alpha subunit: pcaG_1 (MGAD_12760), pcaG_2 (MGAD_32080); protocatechuate 3,4-dioxygenase, beta subunit: pcaH (MGAD_12770).
  Phenanthrene => (+)-cis-3,4-Dihydrophenanthrene-3,4-diol. Phenanthrene + NADH + H+ + Oxygen <=> (+)-cis-3,4-Dihydrophenanthrene-3,4-diol + NAD+ (R05843, EC 1.13.11.-). Catalysed by PAH dioxygenase large subunit: hcaE_3 (MGAD_32150); PAH dioxygenase small subunit: MGAD_32160, MGAD_32210.
  (+)-cis-3,4-Dihydrophenanthrene-3,4-diol => Phenanthrene-3,4-diol. (+)-cis-3,4-Dihydrophenanthrene-3,4-diol + NAD+ <=> Phenanthrene-3,4-diol + NADH + H+ (R04151, EC 1.3.1.49). Catalysed by cis-3,4-dihydrophenanthrene-3,4-diol dehydrogenase: hcaB_1 (MGAD_31730).
  Phenanthrene-3,4-diol => 2-Hydroxy-2H-benzo[h]chromene-2-carboxylate. Phenanthrene-3,4-diol + Oxygen <=> 2-Hydroxy-2H-benzo[h]chromene-2-carboxylate (R05650, EC 1.13.11.-). Catalysed by extradiol dioxygenase: MGAD_31720, MGAD_32250.
  cis-4-(1'-Hydroxynaphth-2'-yl)-2-oxobut-3-enoate => 1-Hydroxy-2-naphthaldehyde. cis-4-(1'-Hydroxynaphth-2'-yl)-2-oxobut-3-enoate + H2O <=> 1-Hydroxy-2-naphthaldehyde + Pyruvate (R05648, EC 4.1.2.-). Catalysed by hydratase-aldolase: MGAD_32230.
  1-Hydroxy-2-naphthaldehyde => 1-Hydroxy-2-naphthoate. 1-Hydroxy-2-naphthaldehyde + NAD+ + H2O <=> 1-Hydroxy-2-naphthoate + NADH + H+ (R05649, EC 1.2.1.-). Catalysed by aldehyde dehydrogenase: MGAD_32180.
  1-Hydroxy-2-naphthoate => (3Z)-4-(2-Carboxyphenyl)-2-oxobut-3-enoate. 1-Hydroxy-2-naphthoate + Oxygen <=> (3Z)-4-(2-Carboxyphenyl)-2-oxobut-3-enoate (R07657, EC 1.13.11.38). Catalysed by 1-hydroxy-2-naphthoate dioxygenase: MGAD_32270.
  (3Z)-4-(2-Carboxyphenyl)-2-oxobut-3-enoate => 2-Carboxybenzaldehyde. (3Z)-4-(2-Carboxyphenyl)-2-oxobut-3-enoate + H2O <=> 2-Carboxybenzaldehyde + Pyruvate (R07713, EC 4.1.2.34). Catalysed by 4-(2-carboxyphenyl)-2-oxobut-3-enoate aldolase: MGAD_32260.
  2-Carboxybenzaldehyde => Phthalate. 2-Carboxybenzaldehyde + NAD+ + H2O <=> Phthalate + NADH + H+ (R05643, EC 1.2.1.78). Catalysed by 2-formylbenzoate dehydrogenase: betB (MGAD_31960).

## Compounds on the reference map, across all species
Catechol; 3,4-Dihydroxybenzoate; 3-Hydroxybenzoate; Salicylate; 3-Carboxy-cis,cis-muconate; 3-(2-Hydroxyphenyl)propanoate; Indanone; Phthalate; Dihydrocoumarin; Naphthalene-1,2-diol; 2-Carboxybenzaldehyde; Phenanthrene-3,4-diol; 1-Hydroxy-2-naphthoate; 3,4-Dihydroxyphthalate; 4,5-Dihydroxyphthalate; (+)-cis-3,4-Dihydrophenanthrene-3,4-diol; 4-Carboxy-2-hydroxymuconate semialdehyde; cis-4,5-Dihydroxycyclohexa-1(6),2-diene-1,2-dicarboxylate; (3S,4R)-3,4-Dihydroxycyclohexa-1,5-diene-1,4-dicarboxylate; Terephthalate; 4-Hydroxyphthalate; Fluoren-9-ol; Fluoren-9-one; Benzo[a]pyrene; Fluorene; 3,4-Dihydroxyfluorene; 2-Hydroxy-4-(1-oxo-1,3-dihydro-2H-inden-2-ylidene)-but-2-enoic acid; 2-Formyl-1-indanone; 3-Hydroxy-1-indanone; (+)-(3S,4R)-cis-3,4-Dihydroxy-3,4-dihydrofluorene; 3,4-Dihydroxy-3,4-dihydro-9-fluorenone; 4-Hydroxy-9-fluorenone; 1,2-Dihydroxyfluorene; 2-Hydroxy-4-(2-oxo-1,3-dihydro-2H-inden-1-ylidene)but-2-enoic acid; 1-Formyl-2-indanone; 2-Indanone; 3-Isochromanone; Phenanthrene; 2-Hydroxy-2H-benzo[h]chromene-2-carboxylate; cis-4-(1'-Hydroxynaphth-2'-yl)-2-oxobut-3-enoate; 1-Hydroxy-2-naphthaldehyde; trans-9(S),10(S)-Dihydrodiolphenanthrene; Phenanthrene-9,10-oxide; 9-Hydroxyphenanthrene; Phenanthrene-1,2-oxide; 1-Phenanthrol; 1-Methoxyphenanthrene; Anthracene; Pyrene; 1-Hydroxypyrene; (3Z)-4-(2-Carboxyphenyl)-2-oxobut-3-enoate; Anthracene-cis-1,2-dihydrodiol; 1,2-Anthracenediol; Anthracene-9,10-dihydrodiol; 9,10-Dihydroxyanthracene; Anthraquinone; 1-Methoxy-2-hydroxyanthracene; 3-(2-Carboxyvinyl)naphthalene-2-carboxylic acid; 4-(3-Hydroxy-2-naphthyl)-2-oxobut-3-enoic acid; 6,7-Benzocoumarin; 3-Hydroxy-2-naphthoate; 2,3-Dihydroxynaphthalene; 3-[6-(Carboxymethylene)cyclohexa-2,4-dien-1-ylidene]-2-oxopropanate; 1,2-Dihydrophthalic acid; 1-Hydro-1,1a-dihydroxy-9-fluorenone; 2,3-Dihydroxy-2'-carboxybiphenyl; 2-Hydroxy-6-oxo-6-(2-carboxyphenyl)-hexa-2,4-dienoate; cis-4,5-Dihydroxy-4,5-dihydropyrene; 4,5-Dihydroxypyrene; Pyrene-4,5-dione; Phenanthrene-4,5-dicarboxylate; Phenanthrene-4-carboxylate; Pyrene-4,5-oxide; trans-4,5-Dihydroxy-4,5-dihydropyrene; cis-3,4-Phenanthrenedihydrodiol-4-carboxylate; Pyrene-1,6-dione; Pyrene-1,8-dione; 1-Methoxypyrene; 1,6-Dimethoxypyrene; 1-Hydroxy-6-methoxypyrene; 1-Methoxypyrene-6,7-oxide; 1,6-Dihydroxypyrene; 1,8-Dihydroxypyrene; 1-Hydroxypyrene-6,7-oxide; 1-Hydroxypyrene-7,8-oxide; Pyrene-1,2-oxide; 1-Pyrenylsulfate; Benzo[a]pyrene-cis-4,5-dihydrodiol; cis-4-(7-Hydroxtpyren-8-yl)-2-oxobut-3-enoate; cis-4-(8-Hydroxypyren-7-yl)-2-oxobut-3-enoate; 7,8-Dihydropyrene-8-carboxylate; 7,8-Dihydropyrene-7-carboxylate; Benzo[a]pyrene-cis-7,8-dihydrodiol; Benzo[a]pyrene-cis-9,10-dihydrodiol; 4,5-Chrysenedicarboxylate; 9,10-Dihydroxybenzo[a]pyrene; 4,5-Dihydroxybenzo[a]pyrene; 11,12-Dihydroxybenzo[a]pyrene; 10-Oxabenzo[def]chrysen-9-one; 5-Chrysenecarboxylate; 4-Chrysenecarboxylate; Benzo[a]pyrene-cis-11,12-dihydrodiol; Benzo[a]pyrene-trans-11,12-dihydrodiol; Benzo[a]pyrene-11,12-epoxide; Phthalate 3,4-cis-dihydrodiol; 4-(2-Hydroxyethoxycarbonyl)benzoate; Poly(ethylene terephthalate)

## Related pathways
  Benzoate degradation; Naphthalene degradation
